DNA replication in Aneurinibacillus soli

Class: Genetic information processing. Proteins placed by automatic annotation (unreviewed entries).

Member: ribonucleoside-diphosphate reductase (EC 1.17.4.1). Genes: nrdB (CB4_01983, A0A0U5AVN0), nrdA (CB4_01980, A0A0U5BI12)
  a 2'-deoxyribonucleoside 5'-diphosphate + [thioredoxin]-disulfide + H2O = a ribonucleoside 5'-diphosphate + [thioredoxin]-dithiol [RHEA:23252]
